A KEGG organism pathway
Organism: Actinobacteria bacterium (Prokaryotes > Bacteria > Actinomycetota > unclassified Actinomycetes)
Derived from the reference map by orthology, which does not show that the pathway is active here.
Only part of this genome's gene assignments is listed here.

[Reactions]
* Succinate + Quinone => Fumarate + Hydroquinone. Quinone + Succinate <=> Hydroquinone + Fumarate (R02164, EC 1.3.5.1). Catalysed by succinate dehydrogenase flavoprotein subunit: IMCC26256_112019; succinate dehydrogenase iron-sulfur subunit: IMCC26256_112020; succinate dehydrogenase cytochrome b subunit: IMCC26256_112018.
* Ubiquinone + NADH + H+ => Ubiquinol + NAD+. Ubiquinone + NADH + H+ + 4 H+ <=> Ubiquinol + NAD+ + 4 H+ (R11945, EC 7.1.1.2). Catalysed by NADH-quinone oxidoreductase subunit A: IMCC26256_112189, IMCC26256_112203; NADH-quinone oxidoreductase subunit B: IMCC26256_112188, IMCC26256_112202; NADH-quinone oxidoreductase subunit C: IMCC26256_112187, IMCC26256_112201; NADH-quinone oxidoreductase subunit D: IMCC26256_112186, IMCC26256_112200; NADH-quinone oxidoreductase subunit E: IMCC26256_112199; NADH-quinone oxidoreductase subunit F: IMCC26256_112198; NADH-quinone oxidoreductase subunit G: IMCC26256_112197; NADH-quinone oxidoreductase subunit H: IMCC26256_112185, IMCC26256_112196; NADH-quinone oxidoreductase subunit I: IMCC26256_112184, IMCC26256_112195; NADH-quinone oxidoreductase subunit J: IMCC26256_112183, IMCC26256_112194; NADH-quinone oxidoreductase subunit K: IMCC26256_112193; NADH-quinone oxidoreductase subunit L: IMCC26256_112181, IMCC26256_112192; NADH-quinone oxidoreductase subunit M: IMCC26256_112180, IMCC26256_112191; NADH-quinone oxidoreductase subunit N: IMCC26256_112190; NAD(P)H-quinone oxidoreductase subunit 4L: IMCC26256_112182.

[Other genes on the map]
* IMCC26256_111983: polyphosphate kinase 1 [K00937; EC 2.7.4.1]
* IMCC26256_111681: ATP synthase F1 subcomplex alpha subunit [K02111; EC 7.1.2.2, 7.2.2.1]
* IMCC26256_111679: ATP synthase, F1 beta subunit [K02112; EC 7.1.2.2, 7.2.2.1]
* IMCC26256_111680: ATP synthase, F1 gamma subunit [K02115]
* IMCC26256_111181: protoheme IX farnesyltransferase [K02257; EC 2.5.1.141]
* IMCC26256_111197: uncharacterized protein required for cytochrome oxidase assembly [K02259; EC 1.17.99.9]
* IMCC26256_111472: cytochrome c oxidase, subunit I [K02274; EC 7.1.1.9]
* IMCC26256_111473: cytochrome c oxidase, subunit II [K02275; EC 7.1.1.9]
* IMCC26256_111470: Prokaryotic Cytochrome C oxidase subunit IV [K02277; EC 7.1.1.9]
* IMCC26256_112207: Cytochrome b(N-terminal)\/b6\/petB [K03887; EC 7.1.1.8]
* IMCC26256_111603: polyphosphate kinase 2, PA0141 family [K22468; EC 2.7.4.34]

The pathway described above: Oxidative phosphorylation - Actinobacteria bacterium
KEGG pathway abai00190
Class: Metabolism > Energy metabolism

[Modules complete in this genome]
* NADH:quinone oxidoreductase, prokaryotes (M00144)
* F-type ATPase, prokaryotes and chloroplasts (M00157)
